MapMan bin: Cell cycle organisation > mitosis and meiosis > chromosome segregation > kinetochore proteins > NDC80 outer kinetochore complex > component NUF2
Species: Saccharum spontaneum
Database: MapMan bin assignment (PLAZA 5.0)
Identifier: 13.3.2.3.2.2
Parent bin: Cell cycle organisation > mitosis and meiosis > chromosome segregation > kinetochore proteins > NDC80 outer kinetochore complex

Genes assigned to this bin (5):
- Sspon.01G0032520-1A
- Sspon.01G0032520-1P
- Sspon.01G0032520-2B
- Sspon.01G0032520-2P
- Sspon.01G0063280-1D
